Organism: Gloeocapsa PCC 7428, genome GCF_000317555.1 (Cyanobacteriota); 3 of 3 orthologous groups of one pathway present.

- LipA, Lipoate synthase (COG0320; EC 2.8.1.8): GLO7428_RS16945 (WP_015189795.1, 292 aa), GLO7428_RS20285 (WP_015190453.1, 297 aa)
- LipB, Lipoate-protein ligase B (COG0321; EC 2.3.1.181): GLO7428_RS08995 (WP_015188251.1, 253 aa)
- LplA, Lipoate-protein ligase A (COG0095; EC 6.3.1.20): GLO7428_RS12195 (WP_015188854.1, 258 aa)

Pathway or system: Lipoate biosynthesis.
